One subsystem of EMBL GEMs Halomonas gudaonensis CGMCC 1 6133, a genome-scale metabolic model of Halomonas gudaonensis CGMCC 1 6133: 11 reactions and 16 genes.
The model file names no subsystems; reactions are grouped by the subsystem or pathway that their identifiers have in BiGG, VMH, KEGG or MetaCyc, so a group may be only a fragment of its pathway.

1. Alanine glyoxylate aminotransferase  irreversible, EC 2.6.1.44
   L-Alanine + Glyoxylate <-> Glycine + Pyruvate  (cytosol)
   Genes: WP_089687219.1

2. Glycine hydroxymethyltransferase, reversible, EC 2.1.2.1
   L-Serine + 5,6,7,8-Tetrahydrofolate <-> Glycine + H2O + 5,10-Methylenetetrahydrofolate  (cytosol)
   Genes: WP_089683475.1

3. Glycine C-acetyltransferase, EC 2.3.1.37
   Acetyl-CoA + Glycine <-> L-2-Amino-3-oxobutanoate + CoA  (cytosol)
   Genes: WP_089684617.1 or WP_089687387.1

4. D-serine dehydrogenase
   NADP+ + D-Serine <-> 2-Aminomalonate semialdehyde + H+ + NADPH  (cytosol)

5. L-serine dehydrogenase, EC 1.1.1.276
   NADP+ + L-Serine <-> 2-Aminomalonate semialdehyde + H+ + NADPH  (cytosol)
   Genes: WP_089689122.1

6. Glycerate kinase, EC 2.7.1.31
   ATP + (R)-Glycerate -> D-Glycerate 2-phosphate + ADP + H+  (cytosol)
   Genes: WP_089685772.1

7. Phosphoglycerate dehydrogenase, EC 1.1.1.95
   3-Phospho-D-glycerate + NAD+ -> 3-Phosphohydroxypyruvate + H+ + NADH  (cytosol)
   Genes: WP_089682871.1 or WP_089685584.1 or WP_089688999.1

8. Phosphoserine transaminase, EC 2.6.1.52
   3-Phosphohydroxypyruvate + L-Glutamate -> 2-Oxoglutarate + O-Phospho-L-serine  (cytosol)
   Genes: WP_089686235.1

9. Phosphoserine phosphatase (L-serine), EC 3.1.3.3
   H2O + O-Phospho-L-serine -> Phosphate + L-Serine  (cytosol)
   Genes: WP_089688029.1 or WP_089688266.1 or WP_089688291.1

10. L-serine deaminase, EC 4.3.1.19
   L-Serine -> Ammonium + Pyruvate  (cytosol)
   Genes: WP_089682482.1 or WP_089684822.1

11. L-threonine dehydrogenase, EC 1.1.1.103
   NAD+ + L-Threonine -> L-2-Amino-3-oxobutanoate + H+ + NADH  (cytosol)
   Genes: WP_089687386.1

Subsystem: Glycine and Serine Metabolism